MapMan bin: Amino acid metabolism > biosynthesis > shikimate family > tryptophan > anthranilate synthase heterodimer > subunit alpha
Species: Allium sativum
Database: MapMan bin assignment (PLAZA 5.0)
Identifier: 4.1.5.3.1.1
Parent bin: Amino acid metabolism > biosynthesis > shikimate family > tryptophan > anthranilate synthase heterodimer

Genes assigned to this bin (3):
- Asa0G04509
- Asa7G03630
- Asa5G04576
